Organism: Oryza sativa Japonica Group
Source: PlantRegMap (part 4 of 10)

Genes with the motif in their promoter, continued:
LOC_Os04g28360, LOC_Os08g15230, LOC_Os11g43530, LOC_Os10g28750, LOC_Os06g46100, LOC_Os11g14230, LOC_Os08g35880, LOC_Os01g14730, LOC_Os04g41120, LOC_Os01g62690, LOC_Os02g57780, LOC_Os07g47180, LOC_Os05g15540, LOC_Os02g32300, LOC_Os05g34340, LOC_Os06g44970, LOC_Os12g35260, LOC_Os02g11010, LOC_Os06g50800, LOC_Os01g13330, LOC_Os02g21220, LOC_Os03g37950, LOC_Os12g09760, LOC_Os09g32750, LOC_Os04g47430,
LOC_Os07g01760, LOC_Os06g31860, LOC_Os06g32440, LOC_Os08g22980, LOC_Os05g39370, LOC_Os12g10690, LOC_Os12g31580, LOC_Os02g43570, LOC_Os09g32350, LOC_Os02g43840, LOC_Os06g25150, LOC_Os02g03870, LOC_Os05g31530, LOC_Os08g34730, LOC_Os03g12960, LOC_Os02g01970, LOC_Os06g17700, LOC_Os04g46330, LOC_Os11g13820, LOC_Os04g57920, LOC_Os10g33770, LOC_Os02g39380, LOC_Os01g13700, LOC_Os09g04360, LOC_Os01g43050,
LOC_Os03g59060, LOC_Os08g08160, LOC_Os07g31500, LOC_Os05g22430, LOC_Os11g37680, LOC_Os01g15550, LOC_Os12g25760, LOC_Os06g05860, LOC_Os02g06500, LOC_Os08g12750, LOC_Os01g16330, LOC_Os09g34260, LOC_Os02g37560, LOC_Os05g50330, LOC_Os08g29180, LOC_Os01g49940, LOC_Os11g06810, LOC_Os01g01510, LOC_Os03g30670, LOC_Os02g35890, LOC_Os08g27100, LOC_Os07g09430, LOC_Os02g10970, LOC_Os08g16130, LOC_Os02g51430,
LOC_Os11g39580, LOC_Os06g21550, LOC_Os02g35060, LOC_Os02g08160, LOC_Os11g42270, LOC_Os08g12080, LOC_Os12g29750, LOC_Os11g18830, LOC_Os11g09210, LOC_Os08g13770, LOC_Os12g30430, LOC_Os02g33570, LOC_Os10g30310, LOC_Os01g16010, LOC_Os01g28160, LOC_Os07g17900, LOC_Os03g59754, LOC_Os03g04195, LOC_Os07g48480, LOC_Os02g06830, LOC_Os09g15880, LOC_Os11g05420, LOC_Os12g15930, LOC_Os05g48840, LOC_Os11g32390,
LOC_Os07g14530, LOC_Os07g04530, LOC_Os07g46300, LOC_Os05g36330, LOC_Os12g24270, LOC_Os04g46430, LOC_Os12g36980, LOC_Os08g42020, LOC_Os09g20490, LOC_Os09g26780, LOC_Os11g29700, LOC_Os07g13600, LOC_Os04g14590, LOC_Os05g32280, LOC_Os01g36380, LOC_Os03g05580, LOC_Os09g16920, LOC_Os06g45060, LOC_Os01g10100, LOC_Os09g28320, LOC_Os03g21914, LOC_Os08g38830, LOC_Os02g39155, LOC_Os03g44440, LOC_Os04g49270,
LOC_Os11g37110, LOC_Os07g08050, LOC_Os02g07110, LOC_Os12g18300, LOC_Os05g15790, LOC_Os12g37920, LOC_Os11g40370, LOC_Os08g39174, LOC_Os08g30180, LOC_Os03g54240, LOC_Os07g28010, LOC_Os08g39960, LOC_Os11g38640, LOC_Os07g09650, LOC_Os02g20880, LOC_Os09g08430, LOC_Os05g11870, LOC_Os04g48140, LOC_Os10g37070, LOC_Os08g23700, LOC_Os02g46700, LOC_Os01g73110, LOC_Os01g62560, LOC_Os09g20420, LOC_Os06g03880,
LOC_Os04g24530, LOC_Os02g09470, LOC_Os02g28500, LOC_Os11g02180, LOC_Os03g13370, LOC_Os07g42940, LOC_Os10g38314, LOC_Os02g45580, LOC_Os10g29410, LOC_Os04g14740, LOC_Os01g01130, LOC_Os11g18760, LOC_Os04g05020, LOC_Os10g39744, LOC_Os04g28670, LOC_Os06g14520, LOC_Os12g06290, LOC_Os01g60020, LOC_Os02g32280, LOC_Os10g02830, LOC_Os02g50370, LOC_Os01g47970, LOC_Os04g22450, LOC_Os08g36760, LOC_Os01g28970,
LOC_Os03g39760, LOC_Os07g01970, LOC_Os07g38630, LOC_Os07g39830, LOC_Os04g49070, LOC_Os01g56240, LOC_Os12g29790, LOC_Os06g11100, LOC_Os11g02120, LOC_Os02g35840, LOC_Os01g03600, LOC_Os08g04620, LOC_Os12g28720, LOC_Os03g23890, LOC_Os07g48910, LOC_Os12g38850, LOC_Os09g39500, LOC_Os11g06930, LOC_Os10g32470, LOC_Os01g24620, LOC_Os04g22060, LOC_Os02g48130, LOC_Os05g02100, LOC_Os12g41210, LOC_Os05g01920,
LOC_Os12g35640, LOC_Os01g56630, LOC_Os08g33880, LOC_Os05g48320, LOC_Os11g37140, LOC_Os03g32610, LOC_Os03g30092, LOC_Os03g05320, LOC_Os01g72850, LOC_Os02g12460, LOC_Os12g18160, LOC_Os06g47880, LOC_Os03g49485, LOC_Os10g31900, LOC_Os02g01920, LOC_Os06g43980, LOC_Os05g02750, LOC_Os01g59310, LOC_Os02g39790, LOC_Os08g21650, LOC_Os05g25580, LOC_Os11g06870, LOC_Os08g02150, LOC_Os01g70290, LOC_Os04g40400,
LOC_Os06g41740, LOC_Os12g11670, LOC_Os01g55120, LOC_Os04g48690, LOC_Os03g37920, LOC_Os03g24860, LOC_Os03g01140, LOC_Os06g28750, LOC_Os04g16290, LOC_Os10g35460, LOC_Os07g37410, LOC_Os06g47300, LOC_Os09g12990, LOC_Os11g45720, LOC_Os02g20844, LOC_Os03g14220, LOC_Os07g25490, LOC_Os03g05660, LOC_Os12g39070, LOC_Os04g25550, LOC_Os06g03850, LOC_Os05g12680, LOC_Os06g01240, LOC_Os03g18330, LOC_Os08g19550,
LOC_Os03g47910, LOC_Os01g34390, LOC_Os08g32720, LOC_Os04g14200, LOC_Os09g03780, LOC_Os02g54770, LOC_Os05g41690, LOC_Os06g03430, LOC_Os09g21470, LOC_Os05g39990, LOC_Os11g17870, LOC_Os02g55160, LOC_Os10g37740, LOC_Os03g49360, LOC_Os02g04700, LOC_Os04g26700, LOC_Os10g03720, LOC_Os02g58170, LOC_Os02g31970, LOC_Os09g39930, LOC_Os03g62220, LOC_Os04g09910, LOC_Os04g06850, LOC_Os07g01030, LOC_Os04g17669,
LOC_Os08g13070, LOC_Os10g15020, LOC_Os04g53000, LOC_Os04g58700, LOC_Os08g20420, LOC_Os12g39340, LOC_Os03g42820, LOC_Os06g30790, LOC_Os01g32510, LOC_Os02g12510, LOC_Os07g13100, LOC_Os09g31280, LOC_Os11g02200, LOC_Os01g12390, LOC_Os06g05520, LOC_Os06g29710, LOC_Os03g47550, LOC_Os12g13190, LOC_Os12g39590, LOC_Os03g58690, LOC_Os08g44560, LOC_Os06g16730, LOC_Os11g19930, LOC_Os01g17160, LOC_Os06g27650,
LOC_Os02g04750, LOC_Os07g06750, LOC_Os02g57854, LOC_Os03g26120, LOC_Os04g46170, LOC_Os08g25780, LOC_Os01g67900, LOC_Os11g34080, LOC_Os02g53380, LOC_Os03g17020, LOC_Os12g20230, LOC_Os06g45600, LOC_Os03g36710, LOC_Os05g14360, LOC_Os11g37360, LOC_Os02g33680, LOC_Os03g45850, LOC_Os02g53620, LOC_Os04g04660, LOC_Os11g16300, LOC_Os11g05370, LOC_Os12g37519, LOC_Os07g38540, LOC_Os06g01070, LOC_Os11g47360,
LOC_Os03g18270, LOC_Os06g05390, LOC_Os07g04800, LOC_Os01g18530, LOC_Os11g38070, LOC_Os09g12150, LOC_Os03g53780, LOC_Os01g28720, LOC_Os04g35310, LOC_Os10g42520, LOC_Os11g22230, LOC_Os01g08050, LOC_Os08g15170, LOC_Os11g04370, LOC_Os10g25620, LOC_Os01g60180, LOC_Os04g20590, LOC_Os08g05270, LOC_Os03g17220, LOC_Os09g28820, LOC_Os09g21150, LOC_Os11g35490, LOC_Os03g22370, LOC_Os01g18200, LOC_Os03g59400,
LOC_Os06g15210, LOC_Os02g58340, LOC_Os04g05530, LOC_Os07g04300, LOC_Os03g58204, LOC_Os04g26994, LOC_Os07g29330, LOC_Os04g14980, LOC_Os04g40840, LOC_Os04g01020, LOC_Os03g57790, LOC_Os08g24370, LOC_Os07g04380, LOC_Os01g58750, LOC_Os06g06790, LOC_Os07g42970, LOC_Os03g26760, LOC_Os04g35250, LOC_Os12g31420, LOC_Os01g52910, LOC_Os02g53270, LOC_Os02g07060, LOC_Os02g27769, LOC_Os06g17280, LOC_Os02g08000,
LOC_Os01g60790, LOC_Os11g40420, LOC_Os05g40130, LOC_Os04g07720, LOC_Os05g02490, LOC_Os02g58760, LOC_Os12g30000, LOC_Os01g61350, LOC_Os04g46730, LOC_Os01g35560, LOC_Os12g25470, LOC_Os06g02590, LOC_Os07g40550, LOC_Os03g22320, LOC_Os01g23660, LOC_Os01g13800, LOC_Os01g57480, LOC_Os02g28460, LOC_Os03g05590, LOC_Os01g46210, LOC_Os10g01460, LOC_Os06g18980, LOC_Os11g22110, LOC_Os11g29890, LOC_Os10g37770,
LOC_Os05g43670, LOC_Os11g19180, LOC_Os02g13650, LOC_Os11g45010, LOC_Os10g17120, LOC_Os06g45020, LOC_Os09g33900, LOC_Os09g37012, LOC_Os07g49150, LOC_Os01g05470, LOC_Os09g21380, LOC_Os03g36860, LOC_Os08g11590, LOC_Os06g23030, LOC_Os03g58750, LOC_Os01g53820, LOC_Os03g56320, LOC_Os06g51400, LOC_Os05g46390, LOC_Os05g23760, LOC_Os05g28320, LOC_Os05g10400, LOC_Os09g16420, LOC_Os01g46050, LOC_Os01g62320,
LOC_Os07g10340, LOC_Os01g47670, LOC_Os03g22390, LOC_Os05g23070, LOC_Os03g54070, LOC_Os03g30220, LOC_Os08g14790, LOC_Os04g50060, LOC_Os02g02130, LOC_Os01g12140, LOC_Os02g55530, LOC_Os02g43490, LOC_Os08g18140, LOC_Os11g41590, LOC_Os05g16360, LOC_Os05g14150, LOC_Os04g15680, LOC_Os10g28914, LOC_Os07g18340, LOC_Os01g56640, LOC_Os10g40490, LOC_Os01g01250, LOC_Os07g15650, LOC_Os06g10980, LOC_Os08g10890,
LOC_Os06g03340, LOC_Os06g25090, LOC_Os08g17990, LOC_Os03g51790, LOC_Os10g22030, LOC_Os09g39790, LOC_Os12g06650, LOC_Os12g07450, LOC_Os06g43850, LOC_Os02g19070, LOC_Os08g06580, LOC_Os12g33460, LOC_Os05g36030, LOC_Os01g09660, LOC_Os10g16490, LOC_Os08g41680, LOC_Os01g08150, LOC_Os02g19430, LOC_Os07g07094, LOC_Os10g28780, LOC_Os10g26510, LOC_Os03g58580, LOC_Os11g33380, LOC_Os01g57630, LOC_Os07g07370,
LOC_Os01g53940, LOC_Os02g34730, LOC_Os04g25720, LOC_Os06g48700, LOC_Os10g11430, LOC_Os03g06510, LOC_Os07g35130, LOC_Os03g30150, LOC_Os09g02530, LOC_Os08g38570, LOC_Os10g10560, LOC_Os10g41083, LOC_Os11g22120, LOC_Os10g38920, LOC_Os08g37800, LOC_Os05g20850, LOC_Os09g06650, LOC_Os01g14870, LOC_Os08g20636, LOC_Os02g43480, LOC_Os10g31700, LOC_Os04g06440, LOC_Os02g39500, LOC_Os11g45940, LOC_Os02g46650,
LOC_Os12g42720, LOC_Os08g32390, LOC_Os05g12160, LOC_Os08g15970, LOC_Os02g35320, LOC_Os06g44000, LOC_Os05g34610, LOC_Os09g36550, LOC_Os01g18130, LOC_Os02g10050, LOC_Os02g04720, LOC_Os12g38220, LOC_Os04g47700, LOC_Os11g36840, LOC_Os12g33030, LOC_Os10g37960, LOC_Os02g44850, LOC_Os05g37910, LOC_Os07g45290, LOC_Os10g29920, LOC_Os05g32310, LOC_Os06g09940, LOC_Os05g49310, LOC_Os12g24659, LOC_Os03g50860,
LOC_Os12g16570, LOC_Os01g37180, LOC_Os10g11400, LOC_Os11g04380, LOC_Os08g32750, LOC_Os02g31040, LOC_Os02g47930, LOC_Os11g06770, LOC_Os04g46639, LOC_Os04g41510, LOC_Os02g04550, LOC_Os04g05960, LOC_Os01g67700, LOC_Os09g21720, LOC_Os07g31790, LOC_Os06g46210, LOC_Os09g03680, LOC_Os10g25660, LOC_Os08g07320, LOC_Os08g17450, LOC_Os09g36500, LOC_Os01g18250, LOC_Os10g41460, LOC_Os05g32850, LOC_Os07g35220,
LOC_Os01g39590, LOC_Os01g50430, LOC_Os08g17130, LOC_Os12g42070, LOC_Os02g31874, LOC_Os01g47660, LOC_Os12g40750, LOC_Os02g54290, LOC_Os01g01860, LOC_Os07g13510, ChrUn.fgenesh.gene.66, LOC_Os06g18860, LOC_Os03g48140, LOC_Os11g13940, LOC_Os10g06670, LOC_Os10g30820, LOC_Os01g16200, ChrSy.fgenesh.gene.80, LOC_Os12g26700, LOC_Os02g02360, LOC_Os06g07480, LOC_Os07g30640, LOC_Os12g31020, LOC_Os07g08390, LOC_Os02g16470,
LOC_Os06g21650, LOC_Os04g18530, LOC_Os10g37660, LOC_Os04g08060, LOC_Os02g57630, LOC_Os07g05560, LOC_Os01g71624, LOC_Os03g56670, LOC_Os01g55180, LOC_Os02g24340, LOC_Os04g42380, LOC_Os02g56160, LOC_Os08g09680, LOC_Os03g63490, LOC_Os10g24070, LOC_Os01g02470, LOC_Os05g15370, LOC_Os07g08430, LOC_Os02g47420, LOC_Os05g04330, LOC_Os09g36200, LOC_Os01g65370, LOC_Os01g24210, LOC_Os05g49640, LOC_Os01g60480,
LOC_Os08g15000, LOC_Os12g32930, LOC_Os03g40725, LOC_Os11g39380, LOC_Os03g11720, LOC_Os08g21280, LOC_Os01g31820, LOC_Os09g39220, LOC_Os05g13830, LOC_Os07g18920, LOC_Os04g06170, LOC_Os12g30250, LOC_Os10g42700, LOC_Os03g41990, LOC_Os08g38500, LOC_Os03g17426, LOC_Os06g24460, LOC_Os03g59930, LOC_Os08g02400, LOC_Os07g41170, LOC_Os06g31520, LOC_Os02g43420, LOC_Os03g43960, LOC_Os08g05790, LOC_Os02g18380,
LOC_Os07g31620, LOC_Os06g06540, LOC_Os02g33170, LOC_Os07g04590, LOC_Os08g42140, LOC_Os07g43160, LOC_Os01g68860, LOC_Os06g48970, LOC_Os05g04950, LOC_Os03g05940, LOC_Os03g59650, LOC_Os11g24610, LOC_Os12g14110, LOC_Os11g14690, LOC_Os09g24850, LOC_Os07g29950, LOC_Os06g11870, LOC_Os12g38120, LOC_Os09g36670, LOC_Os11g32280, LOC_Os05g30790, LOC_Os11g04850, LOC_Os11g39618, LOC_Os08g11330, LOC_Os12g34670,
LOC_Os12g38490, LOC_Os11g35090, LOC_Os05g35440, LOC_Os07g35960, LOC_Os12g41970, LOC_Os09g25450, LOC_Os07g32412, LOC_Os07g06080, LOC_Os11g03130, LOC_Os04g02850, LOC_Os03g06240, LOC_Os06g43790, LOC_Os10g32100, LOC_Os11g47443, LOC_Os02g58120, LOC_Os05g51870, LOC_Os05g41795, LOC_Os11g26850, LOC_Os02g05170, LOC_Os11g31220, LOC_Os10g01430, LOC_Os08g39340, LOC_Os05g06120, LOC_Os01g44000, LOC_Os02g20500,
LOC_Os10g36770, LOC_Os11g03890, LOC_Os07g37340, LOC_Os02g35530, LOC_Os02g56950, LOC_Os06g37090, LOC_Os12g33240, LOC_Os03g30600, LOC_Os05g31830, LOC_Os04g52710, LOC_Os03g17520, LOC_Os05g06470, LOC_Os09g27690, LOC_Os12g43140, LOC_Os10g32280, LOC_Os05g28820, LOC_Os09g10240, LOC_Os06g27860, LOC_Os07g36220, LOC_Os06g06240, LOC_Os09g18560, LOC_Os03g62200, LOC_Os07g09400, LOC_Os05g23590, LOC_Os05g31230,
LOC_Os02g04260, LOC_Os01g06690, LOC_Os01g69250, LOC_Os09g19750, LOC_Os12g34840, LOC_Os12g31120, LOC_Os08g40780, LOC_Os01g71020, LOC_Os01g12800, LOC_Os08g23160, LOC_Os03g26850, LOC_Os08g25350, LOC_Os03g61890, LOC_Os09g02120, LOC_Os09g37320, LOC_Os10g25200, LOC_Os03g28400, LOC_Os11g42840, LOC_Os04g32190, LOC_Os01g57294, LOC_Os12g33859, LOC_Os05g32220, LOC_Os05g44916, LOC_Os09g32944, LOC_Os11g36210,
LOC_Os09g25934, LOC_Os03g24770, LOC_Os06g19390, LOC_Os07g33540, LOC_Os03g60910, LOC_Os08g17900, LOC_Os03g08040, LOC_Os03g15110, LOC_Os08g32840, LOC_Os08g15080, LOC_Os07g46080, LOC_Os07g24150, LOC_Os11g09070, LOC_Os06g10690, LOC_Os08g44015, LOC_Os12g37610, LOC_Os10g36310, LOC_Os05g04020, LOC_Os07g02370, LOC_Os11g38330, LOC_Os05g23520, LOC_Os11g29260, LOC_Os07g11450, LOC_Os03g45250, LOC_Os04g37890,
LOC_Os06g51500, LOC_Os01g47950, LOC_Os02g45110, LOC_Os11g31020, LOC_Os12g09420, LOC_Os03g22890, LOC_Os09g13230, LOC_Os01g13830, LOC_Os07g43140, LOC_Os02g58510, LOC_Os01g62180, LOC_Os06g18690, LOC_Os12g06270, LOC_Os05g15100, LOC_Os05g07700, LOC_Os11g40284, LOC_Os01g73950, LOC_Os10g26260, LOC_Os12g10900, LOC_Os09g20510, LOC_Os03g46690, LOC_Os04g18110, LOC_Os12g15560, LOC_Os01g24590, LOC_Os10g01070,
LOC_Os01g23330, LOC_Os07g07160, LOC_Os12g23514, LOC_Os12g04540, LOC_Os06g43570, LOC_Os08g40890, LOC_Os07g29580, LOC_Os08g03460, LOC_Os02g11070, LOC_Os02g27180, LOC_Os07g36200, LOC_Os04g54610, LOC_Os08g40070, CSB, LOC_Os01g11350, LOC_Os01g71650, LOC_Os09g20840, LOC_Os06g08900, LOC_Os05g06360, LOC_Os08g14760, LOC_Os03g11360, LOC_Os01g71840, LOC_Os06g17560, LOC_Os02g50100, LOC_Os05g34290,
LOC_Os07g07240, LOC_Os02g04070, LOC_Os03g59470, LOC_Os10g37079, LOC_Os08g31520, LOC_Os03g13530, LOC_Os04g06590, LOC_Os11g27420, LOC_Os07g01200, LOC_Os11g37930, LOC_Os04g27870, LOC_Os12g29430, LOC_Os10g26145, LOC_Os05g38250, LOC_Os07g11560, LOC_Os03g42310, LOC_Os02g14860, LOC_Os01g51390, LOC_Os08g43570, LOC_Os05g18540, LOC_Os02g51790, LOC_Os01g26039, LOC_Os09g02870, LOC_Os03g05570, LOC_Os04g51130,
LOC_Os03g33590, LOC_Os09g16940, LOC_Os06g25060, LOC_Os01g68090, LOC_Os09g26050, LOC_Os05g34130, LOC_Os03g47720, LOC_Os05g23180, LOC_Os03g43460, LOC_Os03g27290, LOC_Os03g30750, LOC_Os02g20940, LOC_Os03g45730, LOC_Os11g01700, LOC_Os02g43400, LOC_Os10g06800, LOC_Os03g16650, LOC_Os06g44980, LOC_Os01g47650, LOC_Os11g47870, ChrUn.fgenesh.gene.78, LOC_Os12g24630, LOC_Os01g59780, LOC_Os07g40600, LOC_Os05g51960,
LOC_Os05g06930, LOC_Os05g07900, LOC_Os07g30460, LOC_Os12g08160, LOC_Os05g11220, LOC_Os04g06734, LOC_Os04g26520, LOC_Os03g11790, LOC_Os03g46910, LOC_Os05g01880, LOC_Os02g04810, LOC_Os08g34130, LOC_Os06g05650, LOC_Os02g40540, LOC_Os06g49570, LOC_Os03g08320, LOC_Os01g54940, LOC_Os07g49250, LOC_Os03g56020, LOC_Os01g33630, LOC_Os11g14300, LOC_Os11g01270, LOC_Os01g49890, LOC_Os12g42830, LOC_Os04g26930,
LOC_Os07g24890, LOC_Os12g32380, LOC_Os12g31560, LOC_Os06g51510, LOC_Os06g43820, LOC_Os11g32910, LOC_Os11g30530, LOC_Os05g05840, LOC_Os02g09310, LOC_Os06g15700, LOC_Os03g50510, LOC_Os04g06000, LOC_Os07g49460, LOC_Os06g32850, LOC_Os02g19410, LOC_Os05g26150, LOC_Os08g08110, LOC_Os08g18860, LOC_Os08g29690, LOC_Os04g39650, LOC_Os03g56260, LOC_Os11g17040, LOC_Os06g21380, LOC_Os07g04470, LOC_Os03g56140,
LOC_Os07g02300, LOC_Os07g38900, LOC_Os09g11540, LOC_Os06g16840, LOC_Os06g10920, LOC_Os04g36650, LOC_Os02g17900, LOC_Os08g06130, LOC_Os06g43120, LOC_Os10g03855, LOC_Os06g51130, LOC_Os01g23380, LOC_Os06g34630, LOC_Os10g08120, LOC_Os03g46740, LOC_Os05g38390, LOC_Os03g42140, LOC_Os08g33820, LOC_Os04g22800, LOC_Os01g64530, LOC_Os12g13480, LOC_Os10g34200, LOC_Os12g27280, LOC_Os12g36480, LOC_Os08g44170,
LOC_Os03g47804, LOC_Os10g22070, LOC_Os11g41820, LOC_Os05g19840, LOC_Os01g33900, LOC_Os02g33530, LOC_Os03g59520, LOC_Os08g05280, LOC_Os02g24205, LOC_Os03g01850, LOC_Os01g62650, LOC_Os06g01210, LOC_Os02g47040, LOC_Os01g60430, LOC_Os03g02790, LOC_Os12g31260, LOC_Os11g25470, LOC_Os03g52720, LOC_Os03g50720, LOC_Os01g62530, LOC_Os12g05070, LOC_Os11g14250, LOC_Os08g41930, LOC_Os11g47950, LOC_Os05g45600,
LOC_Os01g32810, LOC_Os05g39800, LOC_Os01g68670, LOC_Os07g12660, LOC_Os01g31590, LOC_Os02g47744, LOC_Os07g12290, LOC_Os07g42080, LOC_Os02g03820, LOC_Os08g14550, LOC_Os05g33240, LOC_Os01g27910, LOC_Os06g43875, LOC_Os02g16500, LOC_Os03g30430, LOC_Os08g29490, LOC_Os08g16150, LOC_Os03g64140, LOC_Os05g23670, LOC_Os11g16540, LOC_Os05g49860, LOC_Os12g15480, LOC_Os12g37620, LOC_Os01g28730, LOC_Os05g30500,
LOC_Os01g43790, LOC_Os01g60090, LOC_Os06g45050, LOC_Os12g27870, LOC_Os09g15660, LOC_Os04g29380, LOC_Os07g09320, LOC_Os11g47442, LOC_Os07g37700, LOC_Os05g44792, LOC_Os04g51930, LOC_Os12g01970, LOC_Os04g28060, LOC_Os03g63720, LOC_Os12g21734, LOC_Os07g46500, LOC_Os09g09760, LOC_Os04g48080, LOC_Os01g05000, LOC_Os07g42470, LOC_Os07g15390, LOC_Os05g08110, LOC_Os08g37340, LOC_Os03g52150, LOC_Os08g27390,
LOC_Os02g03560, LOC_Os08g43380, LOC_Os06g36400, LOC_Os05g40900, LOC_Os11g11020, LOC_Os07g10400, LOC_Os03g58120, LOC_Os04g07310, LOC_Os01g65730, LOC_Os06g15380, LOC_Os04g19030, LOC_Os12g36735, LOC_Os08g25700, LOC_Os03g12540, LOC_Os02g43610, LOC_Os06g39070, LOC_Os08g17630, LOC_Os12g41570, LOC_Os04g23590, LOC_Os10g27260, LOC_Os10g24000, LOC_Os09g01090, LOC_Os12g39830, LOC_Os06g11420, LOC_Os06g31710,
LOC_Os01g48260, LOC_Os01g20860, LOC_Os01g68080, LOC_Os07g35160, LOC_Os06g50130, LOC_Os10g10450, LOC_Os12g11060, LOC_Os03g24750, LOC_Os04g59560, LOC_Os03g58890, LOC_Os12g03304, LOC_Os11g40140, LOC_Os07g27310, LOC_Os07g47530, LOC_Os08g07170, LOC_Os12g14070, LOC_Os01g24770, LOC_Os02g45090, LOC_Os06g12520, LOC_Os10g37604, LOC_Os10g30900, LOC_Os02g37109, LOC_Os11g38620, LOC_Os02g10950, LOC_Os05g29676,
LOC_Os11g12150, LOC_Os11g39050, LOC_Os09g24560, LOC_Os03g24540, ChrSy.fgenesh.gene.6, LOC_Os08g17320, LOC_Os10g22610, LOC_Os04g54930, LOC_Os04g01970, LOC_Os01g53500, LOC_Os03g50260, LOC_Os02g51200, LOC_Os01g65810, LOC_Os08g39480, LOC_Os02g39950, LOC_Os08g28200, LOC_Os04g17130, LOC_Os02g41540, LOC_Os06g39410, LOC_Os12g38890, LOC_Os10g06970, LOC_Os02g46950, LOC_Os06g05960, LOC_Os03g44840, LOC_Os05g23550,
LOC_Os03g46940, LOC_Os09g08350, LOC_Os08g10150, LOC_Os02g48030, LOC_Os03g17670, LOC_Os01g68120, LOC_Os05g01310, LOC_Os10g24300, LOC_Os10g35170, LOC_Os12g38820, LOC_Os12g11790, LOC_Os03g47640, LOC_Os12g11220, LOC_Os01g33400, LOC_Os08g39230, LOC_Os08g39200, LOC_Os03g14400, LOC_Os08g16850, LOC_Os03g07050, LOC_Os01g10090, LOC_Os05g07430, LOC_Os12g34419, LOC_Os02g06040, LOC_Os05g20190, LOC_Os02g15800,
LOC_Os11g07470, LOC_Os08g43410, LOC_Os03g38660, LOC_Os09g17040, LOC_Os02g56810, LOC_Os02g02350, LOC_Os10g18704, LOC_Os06g17880, LOC_Os10g30550, LOC_Os01g34190, LOC_Os06g16480, LOC_Os07g28360, LOC_Os01g31190, LOC_Os06g33110, LOC_Os03g07350, LOC_Os11g47860, LOC_Os06g48720, LOC_Os03g11020, LOC_Os03g11130, LOC_Os04g24820, LOC_Os07g17360, LOC_Os06g15600, LOC_Os07g02180, LOC_Os02g06300, LOC_Os02g44570,
LOC_Os02g35830, LOC_Os08g08830, LOC_Os03g63210, LOC_Os03g18160, LOC_Os11g09600, LOC_Os05g23250, LOC_Os02g10520, LOC_Os03g24460, LOC_Os07g23730, LOC_Os05g01470, LOC_Os03g48000, LOC_Os03g57680, LOC_Os05g45060, LOC_Os01g36130, LOC_Os04g48240, LOC_Os11g36430, LOC_Os10g19010, LOC_Os03g10520, LOC_Os01g33150, LOC_Os06g06370, LOC_Os10g36340, LOC_Os11g09940, LOC_Os01g10560, LOC_Os12g38860, LOC_Os01g02139,
LOC_Os07g04830, LOC_Os10g35040, LOC_Os06g29370, LOC_Os06g51200, LOC_Os08g25624, LOC_Os04g50840, LOC_Os06g11080, LOC_Os06g44210, LOC_Os09g14240, LOC_Os09g20770, LOC_Os01g10650, LOC_Os07g09150, LOC_Os03g28070, LOC_Os12g39130, LOC_Os04g35090, LOC_Os07g43230, LOC_Os03g04700, LOC_Os06g15900, LOC_Os07g22534, LOC_Os10g16430, LOC_Os01g09290, LOC_Os03g45690, LOC_Os03g58080, LOC_Os12g21850, LOC_Os07g23210,
LOC_Os04g37530, LOC_Os11g22200, LOC_Os04g09320, LOC_Os11g11140, LOC_Os05g43460, LOC_Os05g32640, LOC_Os09g32370, LOC_Os01g48490, LOC_Os12g26430, LOC_Os03g48380, LOC_Os10g30870, LOC_Os10g34660, LOC_Os11g08569, LOC_Os12g25968, LOC_Os09g23850, LOC_Os12g02180, LOC_Os12g23300, LOC_Os05g18280, LOC_Os07g03130, LOC_Os10g41120, LOC_Os09g09430, LOC_Os04g55840, LOC_Os09g23260, LOC_Os11g34120, LOC_Os01g44310,
LOC_Os11g03400, LOC_Os12g40670, LOC_Os11g35340, LOC_Os06g07670, LOC_Os12g35360, LOC_Os11g15200, LOC_Os01g49710, LOC_Os12g19760, LOC_Os01g58390, LOC_Os07g39880, LOC_Os05g45420, LOC_Os07g46039, LOC_Os06g14010, LOC_Os03g62510, LOC_Os08g29650, LOC_Os05g45110, LOC_Os12g05510, LOC_Os03g56590, LOC_Os03g13984, LOC_Os02g50300, LOC_Os01g31560, LOC_Os08g27240, LOC_Os04g22330, LOC_Os02g32070, LOC_Os07g42280,
LOC_Os11g02210, LOC_Os01g13850, LOC_Os09g27390, LOC_Os10g32790, LOC_Os03g24390, LOC_Os12g25210, LOC_Os10g20080, LOC_Os05g26780, LOC_Os06g49370, LOC_Os06g07590, LOC_Os05g41270, LOC_Os04g49080, LOC_Os11g06040, LOC_Os07g38650, LOC_Os05g25530, LOC_Os10g05510, LOC_Os03g33500, LOC_Os12g12190, LOC_Os02g19110, LOC_Os04g49580, LOC_Os12g44080, LOC_Os02g27190, LOC_Os07g27630, LOC_Os01g64360, LOC_Os12g06300,
LOC_Os06g44170, LOC_Os10g33840, LOC_Os10g30200, LOC_Os06g41980, LOC_Os08g38870, LOC_Os02g57050, LOC_Os02g52380, LOC_Os07g09620, LOC_Os02g42800, LOC_Os06g38150, LOC_Os01g04750, LOC_Os08g39810, LOC_Os08g39260, LOC_Os01g41410, LOC_Os01g59770, LOC_Os04g20540, LOC_Os03g52100, LOC_Os02g08190, LOC_Os10g36980, LOC_Os07g20640, LOC_Os06g50880, LOC_Os01g22500, LOC_Os04g20900, LOC_Os02g26614, LOC_Os03g34040,
LOC_Os02g38470, LOC_Os04g58010, LOC_Os07g05940, LOC_Os03g11850, LOC_Os06g05670, LOC_Os04g57200, LOC_Os05g34220, LOC_Os02g39730, LOC_Os03g15470, LOC_Os01g08160, LOC_Os06g01370, LOC_Os01g20770, LOC_Os11g05180, LOC_Os03g56950, LOC_Os04g29240, LOC_Os05g01750, LOC_Os09g27370, LOC_Os08g26030, LOC_Os05g51380, LOC_Os09g29760, LOC_Os07g17490, LOC_Os04g39000, LOC_Os03g63770, LOC_Os09g17700, LOC_Os01g10300,
LOC_Os01g48540, LOC_Os01g70310, LOC_Os01g59030, LOC_Os01g29600, LOC_Os04g47520, LOC_Os01g54230, LOC_Os01g15530, LOC_Os12g04790, LOC_Os03g22880, LOC_Os11g08020, LOC_Os03g46420, LOC_Os03g47930, LOC_Os03g37020, LOC_Os02g39230, LOC_Os02g43640, LOC_Os02g57150, LOC_Os03g42750, LOC_Os09g37770, LOC_Os06g45410, LOC_Os03g22750, LOC_Os05g06550, LOC_Os03g11670, LOC_Os08g34750, LOC_Os11g43550, LOC_Os01g60650,
LOC_Os09g11160, LOC_Os02g20860, LOC_Os10g23940, LOC_Os07g37550, LOC_Os06g38310, LOC_Os09g38680, LOC_Os03g33540, LOC_Os11g08290, LOC_Os02g31270, LOC_Os09g25640, LOC_Os08g35920, LOC_Os07g12980, LOC_Os05g46760, LOC_Os06g37620, LOC_Os01g41040, LOC_Os12g33415, LOC_Os10g36229, LOC_Os03g63730, LOC_Os02g37870, LOC_Os06g01170, LOC_Os03g16250, LOC_Os05g05740, LOC_Os04g49860, LOC_Os07g25770, LOC_Os12g17610,
LOC_Os02g33890, LOC_Os11g37720, LOC_Os07g45360, LOC_Os10g08950, LOC_Os08g32510, LOC_Os10g31030, LOC_Os01g36064, LOC_Os11g17160, LOC_Os11g16800, LOC_Os10g17100, LOC_Os07g26770, LOC_Os07g11460, LOC_Os07g49390, LOC_Os09g21840, LOC_Os03g62110, LOC_Os01g46800, LOC_Os04g40730, LOC_Os12g41260, LOC_Os06g48000, LOC_Os04g54420, LOC_Os10g23080, LOC_Os12g41540, LOC_Os05g33060, LOC_Os05g04220, LOC_Os05g20060,
LOC_Os01g38090, LOC_Os01g61810, LOC_Os04g55360, LOC_Os03g10550, LOC_Os08g29560, LOC_Os03g12330, LOC_Os03g46560, LOC_Os02g12060, LOC_Os01g25700, LOC_Os12g13460, LOC_Os06g04450, LOC_Os11g45100, LOC_Os03g10100, LOC_Os01g49900, LOC_Os02g15240, LOC_Os05g34800, LOC_Os04g34670, LOC_Os09g14614, LOC_Os12g11010, LOC_Os09g37930, LOC_Os08g32530, LOC_Os05g04290, LOC_Os06g49090, LOC_Os10g36880, LOC_Os04g39250,
LOC_Os01g65600, LOC_Os06g31360, LOC_Os08g44660, LOC_Os03g55704, LOC_Os02g36280, LOC_Os07g13660, LOC_Os10g03550, LOC_Os06g32360, LOC_Os03g40130, LOC_Os03g13579, LOC_Os04g12790, LOC_Os12g37530, LOC_Os06g24160, LOC_Os03g45670, LOC_Os08g06560, LOC_Os04g21600, LOC_Os10g07130, LOC_Os01g41720, LOC_Os11g47250, LOC_Os01g09340, LOC_Os10g37670, LOC_Os01g58080, LOC_Os01g74600, LOC_Os11g16990, LOC_Os02g04230,
LOC_Os09g21410, LOC_Os05g19590, LOC_Os10g33700, LOC_Os05g33260, LOC_Os12g29160, LOC_Os11g42910, LOC_Os03g01540, LOC_Os01g18584, LOC_Os12g08530, LOC_Os01g06750, LOC_Os09g25950, LOC_Os10g07290, LOC_Os02g27310, LOC_Os02g35520, LOC_Os10g31970, LOC_Os10g12160, LOC_Os02g54710, LOC_Os06g47100, LOC_Os06g19940, LOC_Os10g21950, LOC_Os04g07470, LOC_Os12g13140, LOC_Os06g22140, LOC_Os02g38460, LOC_Os04g06879,
LOC_Os01g58610, LOC_Os02g21160, LOC_Os01g63570, LOC_Os06g28740, LOC_Os10g28640, LOC_Os03g48370, LOC_Os04g55790, LOC_Os08g18079, LOC_Os01g10880, LOC_Os04g33480, LOC_Os04g29790, LOC_Os03g11250, LOC_Os05g41480, LOC_Os12g32950, LOC_Os09g10860, LOC_Os04g45340, LOC_Os10g28320, LOC_Os09g31120, LOC_Os07g33630, LOC_Os03g48050, LOC_Os02g40050, LOC_Os01g71200, LOC_Os01g37832, LOC_Os04g27750, LOC_Os06g39515,
LOC_Os02g27560, LOC_Os08g14020, LOC_Os02g45690, LOC_Os02g13620, LOC_Os01g57510, LOC_Os05g19360, LOC_Os04g35420, LOC_Os09g31350, LOC_Os02g54740, LOC_Os01g62450, LOC_Os03g58260, LOC_Os06g24240, LOC_Os01g62900, LOC_Os12g35060, LOC_Os08g10360, LOC_Os11g07090, LOC_Os02g05090, LOC_Os03g13550, LOC_Os06g24040, LOC_Os10g29130, LOC_Os06g32310, LOC_Os05g51810, LOC_Os03g53320, LOC_Os10g41730, LOC_Os02g18250,
LOC_Os03g03890, LOC_Os08g03540, LOC_Os02g42390, LOC_Os01g59800, LOC_Os04g41200, LOC_Os10g13800, LOC_Os06g37140, LOC_Os08g19230, LOC_Os01g56450, LOC_Os02g22560, LOC_Os04g35730, LOC_Os02g50000, LOC_Os12g31440, LOC_Os04g17700, LOC_Os09g09790, LOC_Os01g56810, LOC_Os03g58350, LOC_Os08g44610, LOC_Os02g35610, LOC_Os10g25110, LOC_Os07g01470, LOC_Os01g73060, LOC_Os06g33250, LOC_Os07g49310, LOC_Os02g28730,
LOC_Os03g08180, LOC_Os10g16990, LOC_Os10g07340, LOC_Os10g10860, LOC_Os07g04840, LOC_Os09g32870, LOC_Os09g25310, LOC_Os09g32380, LOC_Os11g20179, LOC_Os02g33610, LOC_Os08g11170, LOC_Os06g48870, LOC_Os11g05640, LOC_Os07g14260, LOC_Os04g55860, LOC_Os01g06380, LOC_Os05g51850, LOC_Os07g05970, LOC_Os04g34984, LOC_Os11g35180, LOC_Os08g34830, LOC_Os10g05590, LOC_Os12g40880, LOC_Os06g07140, LOC_Os05g24880,
LOC_Os12g35580, LOC_Os11g13990, LOC_Os01g08580, LOC_Os01g59710, LOC_Os08g34740, LOC_Os01g63840, LOC_Os01g10430, LOC_Os10g37420, LOC_Os09g15490, LOC_Os02g55689, LOC_Os02g50372, LOC_Os12g41930, LOC_Os01g47360, LOC_Os04g38620, LOC_Os03g18090, LOC_Os02g47070, LOC_Os01g68210, LOC_Os10g08160, LOC_Os12g19130, LOC_Os11g26570, LOC_Os11g08150, LOC_Os03g25990, LOC_Os02g03990, LOC_Os12g19110, LOC_Os02g12420,
LOC_Os06g49510, LOC_Os03g51100, LOC_Os12g41962, LOC_Os12g44010, LOC_Os12g41360, LOC_Os10g38680, LOC_Os05g49800, LOC_Os06g50630, LOC_Os09g38310, LOC_Os05g02130, LOC_Os08g18000, LOC_Os11g40770, LOC_Os02g49460, LOC_Os08g25430, LOC_Os12g28080, LOC_Os02g40680, LOC_Os01g39136, LOC_Os06g21360, LOC_Os04g39450, LOC_Os11g36030, LOC_Os01g68179, LOC_Os08g22790, LOC_Os03g58020, LOC_Os10g26230, LOC_Os09g01720,
LOC_Os01g14160, LOC_Os03g01222, LOC_Os10g35424, LOC_Os09g23740, LOC_Os05g35300, LOC_Os12g37890, LOC_Os12g31640, LOC_Os05g24390, LOC_Os01g55974, LOC_Os01g19150, LOC_Os09g31380, LOC_Os09g03910, LOC_Os12g03700, LOC_Os11g13694, LOC_Os12g25810, LOC_Os02g03050, LOC_Os06g12030, LOC_Os03g07100, LOC_Os09g34880, LOC_Os11g39140, LOC_Os12g12860, LOC_Os02g26780, LOC_Os02g07800, LOC_Os01g74350, LOC_Os02g47180,
LOC_Os01g09230, LOC_Os12g02880, LOC_Os02g37760, LOC_Os11g03840, LOC_Os07g43840, LOC_Os04g44470, LOC_Os01g46720, LOC_Os07g25560, LOC_Os05g29940, LOC_Os04g02680, LOC_Os12g07470, LOC_Os02g19440, LOC_Os11g37560, LOC_Os03g28370, LOC_Os10g37850, LOC_Os02g16420, LOC_Os10g35950, LOC_Os05g35980, LOC_Os12g40930, LOC_Os01g33410, LOC_Os02g58220, LOC_Os08g44380, LOC_Os04g29520, LOC_Os07g03190, LOC_Os03g30620,
LOC_Os01g52820, LOC_Os09g15840, LOC_Os01g55830, LOC_Os02g52980, LOC_Os01g19470, LOC_Os02g14610, LOC_Os07g47780, LOC_Os05g35444, LOC_Os11g34824, LOC_Os06g49120, LOC_Os04g49954, LOC_Os12g39960, LOC_Os10g33230, LOC_Os01g63100, LOC_Os04g13680, LOC_Os08g23189, LOC_Os02g39650, LOC_Os04g33810, LOC_Os03g35710, LOC_Os11g45290, LOC_Os10g02940, LOC_Os11g28220, LOC_Os01g23900, LOC_Os09g17000, LOC_Os06g19660

Regulon: LOC_Os02g55380 targets
